N-Glycan biosynthesis in Burkholderia sp. (strain CCGE1003)
Subsystem of Path2Models BMID000000141562, a genome-scale metabolic model of Burkholderia sp. (strain CCGE1003). It holds 1 reaction and 1 gene.
The model assigns no subsystems; reactions are grouped by the KEGG pathway of their KEGG reaction, so a group may be only a fragment of its pathway. Arrows are two-way because the pipeline did not curate directions.

reaction | equation | compartment | EC | gene rule | PMID
MNXR59218_i: GDPmannose:dolichyl-phosphate O-beta-D-mannosyltransferase | H(+) + GDP-alpha-D-mannose + Dolichyl phosphate <-> Dolichyl phosphate D-mannose + GDP(2-) | intracellular | 2.4.1.83 | BC1003_0771 | -